mRNA surveillance pathway - Babesia bovis
KEGG pathway bbo03015
Organism: Babesia bovis (Eukaryotes > Protists > Alveolates > Apicomplexans)
The steps and any description are KEGG's general ones. This genome's genes are matched to them by orthology.
Class: Genetic Information Processing > Translation

Interactions and regulation (reference wiring, genes placed by orthology)
Key: -> activation, -| inhibition, => induced expression, =| repressed expression, --- binding, -+- dissociation, ..> indirect effect, -/- lost interaction, ... state change.
BBOV_IV006210 [NCBP1] --- BBOV_IV008110 [NCBP2]
the complex of BBOV_IV001630 [CPSF3] + BBOV_III009990 [CPSF2] --- the complex of BBOV_IV011890 [PFS2] + BBOV_IV008010 [WDR82] + BBOV_III006140 [MPE1] + BBOV_III006130 [PPP1C]
BBOV_III008620 [MSI]/BBOV_IV008980 [MSI] --- BBOV_IV008280 [PABPC]
BBOV_II000640 [ERF3] --- BBOV_IV008280 [PABPC]
BBOV_III006950 [HBS1] --- BBOV_III008000 [PELO]

Genes
BBOV_IV006210: uncharacterized protein [K12882]
BBOV_IV008110: RNA recognition motif domain containing protein [K12883]
BBOV_III001870: RNA recognition motif domain containing protein [K12876]
BBOV_II003590: Mago_nashi superfamily protein [K12877]
BBOV_IV010990: DEAD/DEAH box helicase family protein [K13025; EC 5.6.2.7]
BBOV_IV000400: DEAD/DEAH box helicase family protein [K18655; EC 5.6.2.7]
BBOV_IV002750: eIF-4A-like DEAD family RNA helicase family protein [K12812; EC 5.6.2.7]
BBOV_III006320: PWI domain family protein [K13171]
BBOV_III006350: mRNA capping enzyme large subunit family protein [K00565; EC 2.1.1.56]
BBOV_I002350: putative Polyadenylate-binding protein 2 [K14396]
BBOV_III007210: hypothetical protein [K14397]
BBOV_I000930: Poly(A) polymerase central domain family protein [K14376; EC 2.7.7.19]
BBOV_IV008810: pre-mRNA cleavage complex II protein Clp1 superfamily protein [K14399; EC 2.7.1.78]
BBOV_III009990: Beta-Casp domain family protein [K14402]
BBOV_IV001630: Pre-mRNA 3'-end-processing endonuclease polyadenylation factor C-term family protein [K14403; EC 3.1.27.-]
BBOV_III006140: hypothetical protein [K15541]
BBOV_IV011890: WD domain G-beta repeat family protein [K15542]
BBOV_IV008010: WD domain G-beta repeat family protein [K14962]
BBOV_III006130: putative Serine/threonine-protein phosphatase PP1-alpha catalytic subunit [K06269; EC 3.1.3.16]
BBOV_II006860: WD domain G-beta repeat family protein [K14406]
BBOV_I001450: RNA recognition motif domain containingprotein [K14407]
BBOV_IV001080: cleavage stimulation factor subunit family protein [K14408]
BBOV_III008620: RNA recognition motif domain containing protein [K14411]
BBOV_IV008980: RNA recognition motif domain containing protein [K14411]
BBOV_IV008280: polyadenylate binding protein family protein [K13126]
BBOV_IV003460: putative peptide chain release factor 1 [K03265]
BBOV_II000640: Elongation factor Tu GTP binding domain family protein [K03267]
BBOV_I000740: serine/threonine protein phosphatase PP2A catalytic subunit [K04382; EC 3.1.3.16]
BBOV_II001110: hypothetical protein [K03456]
BBOV_IV000610: Serine/threonine protein phosphatase 2A 57 kDa regulatory subunit B' theta isoform domain protein [K11584]
BBOV_III006950: elongation factor Tu GTP binding domain containing protein [K14416]
BBOV_III008000: putative mRNA surveillance protein pelota [K06965]
